Pathway: Integrated stress response (ISR) signaling pathway - Scomber scombrus (Atlantic mackerel)
KEGG pathway ssco04156
Organism: Scomber scombrus (Atlantic mackerel) (Eukaryotes > Animals > Fishes > other Teleostei)
Derived from the reference map by orthology, which does not show that the pathway is active here.
Class: Cellular Processes > Cell growth and death

## Genes
  eif2s1b (133997193): translation initiation factor 2 subunit 1 [K03237]
  eif2s2 (133988021): translation initiation factor 2 subunit 2 [K03238]
  eif2b1 (133995211): translation initiation factor eIF-2B subunit alpha [K03239]
  eif2b5 (133990484): translation initiation factor eIF-2B subunit epsilon [K03240]
  eif2b3 (133990550): translation initiation factor eIF-2B subunit gamma [K03241]
  eif2s3 (134002041): translation initiation factor 2 subunit 3 [K03242]
  eif2b4 (133997893): translation initiation factor eIF-2B subunit delta [K03680]
  eif2b2 (133997658): translation initiation factor eIF-2B subunit beta [K03754]
  hspa9 (133985435): (RefSeq) stress-70 protein, mitochondrial [K04043]
  hspd1 (133992889): (RefSeq) 60 kDa heat shock protein, mitochondrial [K04077; EC 5.6.1.7]
  hsp90ab1 (133997187): (RefSeq) heat shock protein HSP 90-beta [K04079]
  hsp90aa1.2 (133997565): (RefSeq) heat shock protein 90, alpha (cytosolic), class A member 1, tandem duplicate 2 [K04079]
  hsp90aa1.1 (133997566): (RefSeq) heat shock protein HSP 90-alpha 1 [K04079]
  atf4a (133996848): cyclic AMP-dependent transcription factor ATF-4 [K04374]
  atf4b (133999844): cyclic AMP-dependent transcription factor ATF-4 [K04374]
  ddit3 (133977531): DNA damage-inducible transcript 3 [K04452]
  hdr (133979269): tumor necrosis factor receptor superfamily member 10A/B [K04722]
  tnfrsfa (133995653): tumor necrosis factor receptor superfamily member 10A/B [K04722]
  ppp1cc (133979017): (RefSeq) serine/threonine-protein phosphatase PP1-gamma catalytic subunit A [K06269; EC 3.1.3.16]
  133997418: serine/threonine-protein phosphatase PP1-beta catalytic subunit-like [K06269; EC 3.1.3.16]
  ppp1caa (133999097): (RefSeq) protein phosphatase 1, catalytic subunit, alpha isozyme a [K06269; EC 3.1.3.16]
  134000612: serine/threonine-protein phosphatase PP1-beta catalytic subunit-like [K06269; EC 3.1.3.16]
  134003903: serine/threonine-protein phosphatase alpha-2 isoform-like [K06269; EC 3.1.3.16]
  134005484: serine/threonine-protein phosphatase PP1-beta catalytic subunit [K06269; EC 3.1.3.16]
  mtor (133987239): (RefSeq) serine/threonine-protein kinase mTOR isoform X1 [K07203; EC 2.7.11.1]
  rptor (134001127): regulatory associated protein of mTOR [K07204]
  chac1 (133997571): (RefSeq) glutathione-specific gamma-glutamylcyclotransferase 1 [K07232; EC 4.3.2.7]
  134000995: glutathione-specific gamma-glutamylcyclotransferase 1-like [K07232; EC 4.3.2.7]
  chac2 (134003530): (RefSeq) putative glutathione-specific gamma-glutamylcyclotransferase 2 [K07232; EC 4.3.2.7]
  mlst8 (134003440): target of rapamycin complex subunit LST8 [K08266]
  133992162: DNA-damage-inducible transcript 4 [K08270]
  ddit4 (134003528): DNA-damage-inducible transcript 4 [K08270]
  gabarapl2 (133982540): (RefSeq) gamma-aminobutyric acid receptor-associated protein-like 2 [K08341]
  zgc:92606 (133982997): (RefSeq) gamma-aminobutyric acid receptor-associated protein-like 1 [K08341]
  gabarapa (134005691): (RefSeq) GABA(A) receptor-associated protein a [K08341]
  134006267: gamma-aminobutyric acid receptor-associated protein-like 2 [K08341]
  lonp1 (133984373): (RefSeq) lon protease homolog, mitochondrial [K08675; EC 3.4.21.53]
  eif2ak3 (134000777): (RefSeq) eukaryotic translation initiation factor 2-alpha kinase 3 [K08860; EC 2.7.11.1]
  hspa5 (133995455): (RefSeq) endoplasmic reticulum chaperone BiP [K09490; EC 5.6.1.10]
  telo2 (134003340): telomere length regulation protein TEL2 homolog [K11137]
  akt1s1 (133999832): proline-rich AKT1 substrate 1 [K16184]
  eif2ak1 (134003686): (RefSeq) eukaryotic translation initiation factor 2-alpha kinase 1 isoform X1 [K16194; EC 2.7.11.1]
  133992164: interferon-induced, double-stranded RNA-activated protein kinase-like isoform X1 [K16195; EC 2.7.11.1]
  133992165: interferon-induced, double-stranded RNA-activated protein kinase-like [K16195; EC 2.7.11.1]
  133992166: interferon-induced, double-stranded RNA-activated protein kinase-like [K16195; EC 2.7.11.1]
  133992167: LOW QUALITY PROTEIN: interferon-induced, double-stranded RNA-activated protein kinase-like [K16195; EC 2.7.11.1]
  133992280: interferon-induced, double-stranded RNA-activated protein kinase-like [K16195; EC 2.7.11.1]
  eif2ak4 (134001131): (RefSeq) eIF-2-alpha kinase GCN2 [K16196; EC 2.7.11.1]
  ppp1r15b (133982042): protein phosphatase 1 regulatory subunit 15B [K17558]
  trib3 (133977965): tribbles homolog 3 [K19518]
  grb10b (133983251): growth factor receptor-bound protein 10 [K20064]
  133996024: growth factor receptor-bound protein 10 [K20064]
  si:dkeyp-97e7.9 (133978170): DEP domain-containing mTOR-interacting protein [K20402]
  deptor (133983312): DEP domain-containing mTOR-interacting protein [K20402]
  tti1 (133987948): TELO2-interacting protein 1 [K20403]
  fgf21 (134003723): fibroblast growth factor 21 [K22429]
  chchd2 (133980365): coiled-coil-helix-coiled-coil-helix domain-containing protein 2 [K22758]
  chchd10 (133992115): (RefSeq) coiled-coil-helix-coiled-coil-helix domain-containing protein 10, mitochondrial [K22759]
  oma1 (133984296): (RefSeq) metalloendopeptidase OMA1, mitochondrial [K23010; EC 3.4.24.-]
